2697499.4 (emmamglass/ProbioticsAndWomensHealth): Steroid hormone biosynthesis
Organism: Dietzia massiliensis
12 reactions and 6 genes.
The model file names no subsystems; reactions are grouped by the subsystem or pathway that their identifiers have in BiGG, VMH, KEGG or MetaCyc, so a group may be only a fragment of its pathway.
Identifiers like dit:C3V38_09420 are KEGG genes, often of other species, which seem to stand in for this genome's matching genes.

1. 11-Deoxycortisol delta5-delat4-isomerase, EC 1.1.1.145, 5.3.3.1
   Cortodoxone + NADH + H+ <=> 17alpha,21-Dihydroxypregnenolone + NAD  (cytosol)
   Genes: dit:C3V38_09420 or dit:C3V38_06125

2. 3Beta-Hydroxyandrost-5-En-17-One:Nad+ 3-Oxidoreductase/Delta5-Delta-4 Isomerase, EC 1.1.1.145, 5.3.3.1
   DHA + NAD <=> Androstenedione + NADH + H+  (cytosol)
   Genes: dit:C3V38_09420 or dit:C3V38_06125

3. Testosterone delta5-delat4-isomerase, EC 1.1.1.145, 5.3.3.1
   Testosterone + NADH + H+ <=> Androstenediol + NAD  (cytosol)
   Genes: dit:C3V38_09420 or dit:C3V38_06125

4. 16alpha-Hydroxyandrost-4-ene-3,17-dione delta5-delat4-isomerase, EC 1.1.1.145, 5.3.3.1
   4-Androsten-16alpha-ol-3,17-dione + NADH + H+ <=> 16alpha-Hydroxydehydroepiandrosterone + NAD  (cytosol)
   Genes: dit:C3V38_09420 or dit:C3V38_06125

5. Pregnenolone:NAD+ 3-oxidoreductase, EC 1.1.1.145, 5.3.3.1
   Pregnenolone + NAD <=> Progesterone + NADH + H+  (cytosol)
   Genes: dit:C3V38_09420 or dit:C3V38_06125

6. Cortisol delta5-delat4-isomerase, EC 1.1.1.145, 5.3.3.1
   Cortisol + NADH + H+ <=> 11beta,17alpha,21-Trihydroxypregnenolone + NAD  (cytosol)
   Genes: dit:C3V38_09420 or dit:C3V38_06125

7. 21-Hydroxypregnenolone:NAD+ 3-oxidoreductase, EC 1.1.1.145, 5.3.3.1
   21-Hydroxypregnenolone + NAD <=> DOC + NADH + H+  (cytosol)
   Genes: dit:C3V38_09420 or dit:C3V38_06125

8. 17alpha-Hydroxypregnenolone:NAD+ 3-oxidoreductase, EC 1.1.1.145, 5.3.3.1
   17alpha-Hydroxypregnenolone + NAD <=> 17alpha-Hydroxyprogesterone + NADH + H+  (cytosol)
   Genes: dit:C3V38_09420 or dit:C3V38_06125

9. Cortol:NAD+ oxidoreductase, EC 1.1.1.53
   Cortol + NAD <=> Urocortisol + NADH + H+  (cytosol)
   Genes: mchi:AN480_25755 or tsm:ASU32_21655 or ido:I598_0831 or cet:B8281_02615

10. Cortolone:NAD+ oxidoreductase, EC 1.1.1.53
   Cortolone + NAD <=> Urocortisone + NADH + H+  (cytosol)
   Genes: mchi:AN480_25755 or tsm:ASU32_21655 or ido:I598_0831 or cet:B8281_02615

11. 3Alpha,20Alpha,21-Trihydroxy-5Beta-Pregnane-11-One:Nad+ Oxidoreductase, EC 1.1.1.53
   3alpha,20alpha,21-Trihydroxy-5beta-pregnane-11-one + NAD <=> 5beta-Pregnane-3alpha,21-diol-11,20-dione + NADH + H+  (cytosol)
   Genes: mchi:AN480_25755 or tsm:ASU32_21655 or ido:I598_0831 or cet:B8281_02615

12. Pregnanediol:NAD+ oxidoreductase, EC 1.1.1.53
   Diol + NAD <=> 3alpha-Hydroxy-5beta-pregnane-20-one + NADH + H+  (cytosol)
   Genes: mchi:AN480_25755 or tsm:ASU32_21655 or ido:I598_0831 or cet:B8281_02615

Genes: dit:C3V38_09420, dit:C3V38_06125, mchi:AN480_25755, tsm:ASU32_21655, ido:I598_0831, cet:B8281_02615